EMBL GEMs Pseudophaeobacter arcticus DSM 23566: Cofactor and Prosthetic Group Biosynthesis
Organism: Pseudophaeobacter arcticus DSM 23566
141 reactions and 129 genes.
The model file names no subsystems; reactions are grouped by the subsystem or pathway that their identifiers have in BiGG, VMH, KEGG or MetaCyc, so a group may be only a fragment of its pathway.

- Apoprotein + CoA → Acyl carrier protein + H+ + Adenosine 3',5'-bisphosphate in the cytosol. Acyl-carrier protein synthase (EC 2.7.8.7), encoded by WP_027242500.1.
- Chorismate + L-Glutamine → 4-amino-4-deoxychorismate + L-Glutamate in the cytosol. 4-amino-4-deoxychorismate synthase (EC 2.6.1.85), encoded by WP_036785059.1.
- 4-amino-4-deoxychorismate → 4-Aminobenzoate + H+ + Pyruvate in the cytosol. 4-aminobenzoate synthase (EC 4.1.3.38), encoded by WP_027240516.1 or WP_036785059.1.
- 4-Aminobenzoate + 6-hydroxymethyl-dihydropterin pyrophosphate → Dihydropteroate + Diphosphate in the cytosol. Dihydropteroate synthase (EC 2.5.1.15), encoded by WP_027239399.1.
- ATP + Dihydropteroate + L-Glutamate → ADP + 7,8-Dihydrofolate + H+ + Phosphate in the cytosol. Dihydrofolate synthase (EC 6.3.2.17), encoded by WP_027239399.1 or WP_027242387.1.
- 7,8-Dihydrofolate + H+ + NADPH ⇌ NADP+ + 5,6,7,8-Tetrahydrofolate in the cytosol. Dihydrofolate reductase (EC 1.5.1.3), encoded by WP_027240749.1.
- Glyceraldehyde 3-phosphate + H+ + Pyruvate → CO2 + 1-deoxy-D-xylulose 5-phosphate in the cytosol. 1-deoxy-D-xylulose 5-phosphate synthase (EC 2.2.1.7), encoded by WP_027242210.1.
- 1-deoxy-D-xylulose 5-phosphate + H+ + NADPH → 2-C-methyl-D-erythritol 4-phosphate + NADP+ in the cytosol. 1-deoxy-D-xylulose reductoisomerase (EC 1.1.1.267), encoded by WP_027240105.1.
- 2-C-methyl-D-erythritol 4-phosphate + CTP + H+ → 4-(cytidine 5'-diphospho)-2-C-methyl-D-erythritol + Diphosphate in the cytosol. 2-C-methyl-D-erythritol 4-phosphate cytidylyltransferase (EC 2.7.7.60), no gene assigned.
- 4-(cytidine 5'-diphospho)-2-C-methyl-D-erythritol + ATP → 2-phospho-4-(cytidine 5'-diphospho)-2-C-methyl-D-erythritol + ADP + H+ in the cytosol. 4-(cytidine 5'-diphospho)-2-C-methyl-D-erythritol kinase (EC 2.7.1.148), encoded by WP_027241541.1.
- 2-phospho-4-(cytidine 5'-diphospho)-2-C-methyl-D-erythritol → 2-C-methyl-D-erythritol 2,4-cyclodiphosphate + CMP in the cytosol. 2-C-methyl-D-erythritol 2,4-cyclodiphosphate synthase (EC 4.6.1.12), encoded by WP_027240160.1.
- 2-C-methyl-D-erythritol 2,4-cyclodiphosphate + NADH → 1-hydroxy-2-methyl-2-(E)-butenyl 4-diphosphate + H2O + NAD+ in the cytosol. 2C-methyl-D-erythritol 2,4 cyclodiphosphate dehydratase, encoded by WP_027240943.1.
- H+ + 1-hydroxy-2-methyl-2-(E)-butenyl 4-diphosphate + NADH → Dimethylallyl diphosphate + H2O + NAD+ in the cytosol. 1-hydroxy-2-methyl-2-(E)-butenyl 4-diphosphate reductase (dmpp) (EC 1.17.1.2), encoded by WP_027239145.1 or WP_027242493.1.
- Dimethylallyl diphosphate + Isopentenyl diphosphate → Geranyl diphosphate + Diphosphate in the cytosol. Dimethylallyltranstransferase (EC 2.5.1.1), encoded by WP_027241540.1 or WP_027242211.1.
- Geranyl diphosphate + Isopentenyl diphosphate → Farnesyl diphosphate + Diphosphate in the cytosol. Geranyltranstransferase (EC 2.5.1.10), encoded by WP_027241540.1 or WP_027242211.1.
- Farnesyl diphosphate + H2O + Protoheme → Heme O + Diphosphate in the cytosol. Heme O synthase (EC 2.5.1.-), encoded by WP_027239373.1.
- Farnesyl diphosphate + 5 Isopentenyl diphosphate → All-trans-Octaprenyl diphosphate + 5 Diphosphate in the cytosol. Octaprenyl pyrophosphate synthase (EC 2.5.1.90), encoded by WP_027241540.1.
- 1,4-Dihydroxy-2-naphthoate + All-trans-Octaprenyl diphosphate → 2-Demethylmenaquinone 8 + CO2 + H+ + Diphosphate in the cytosol. 1,4-dihydroxy-2-naphthoate octaprenyltransferase, no gene assigned.
- 2-Demethylmenaquinone 8 + S-Adenosyl-L-methionine → S-Adenosyl-L-homocysteine + H+ + Menaquinone 8 in the cytosol. S-adenosylmethione:2-demethylmenaquinone methyltransferase, encoded by WP_027241990.1.
- L-Aspartate + Menaquinone 8 → H+ + Iminoaspartate + Menaquinol 8 in the cytosol. L-aspartate oxidase, encoded by WP_027239074.1.
- Dihydroxyacetone phosphate + Iminoaspartate → 2 H2O + Phosphate + Quinolinate in the cytosol. Quinolinate synthase (EC 2.5.1.72), encoded by WP_027239075.1.
- 2 H+ + 5-Phospho-alpha-D-ribose 1-diphosphate + Quinolinate → CO2 + Nicotinate D-ribonucleotide + Diphosphate in the cytosol. Nicotinate-nucleotide diphosphorylase (carboxylating) (EC 2.4.2.19), encoded by WP_027239073.1.
- 4-Hydroxybenzoate + All-trans-Octaprenyl diphosphate → 3-Octaprenyl-4-hydroxybenzoate + Diphosphate in the cytosol. Hydroxybenzoate octaprenyltransferase (EC 2.5.1.39), encoded by WP_027241584.1.
- 3-Octaprenyl-4-hydroxybenzoate + H+ → 2-Octaprenylphenol + CO2 in the cytosol. Octaprenyl-hydroxybenzoate decarboxylase (EC 4.1.1.98), encoded by WP_027242368.1 or WP_027242369.1 or (WP_027242368.1 and WP_027242369.1).
- 2-Octaprenylphenol + 0.5 O2 → 2-Octaprenyl-6-hydroxyphenol in the cytosol. 2-Octaprenylphenol hydroxylase, encoded by WP_027241991.1.
- Farnesyl diphosphate + 8 Isopentenyl diphosphate → 8 Diphosphate + Undecaprenyl diphosphate in the cytosol. Undecaprenyl diphosphate synthase (EC 2.5.1, 2.5.1.31, 2.5.1.), encoded by WP_027240103.1.
- Isopentenyl diphosphate ⇌ Dimethylallyl diphosphate in the cytosol. Isopentenyl-diphosphate D-isomerase (EC 5.3.3.2), encoded by WP_027242337.1.
- H+ + 1-hydroxy-2-methyl-2-(E)-butenyl 4-diphosphate + NADH → H2O + Isopentenyl diphosphate + NAD+ in the cytosol. 1-hydroxy-2-methyl-2-(E)-butenyl 4-diphosphate reductase (ipdp) (EC 1.17.1.2), encoded by WP_027239145.1 or WP_027242493.1.
- 1-deoxy-D-xylulose 5-phosphate + NAD+ + O-Phospho-4-hydroxy-L-threonine → CO2 + H+ + 2 H2O + NADH + Pyridoxine 5'-phosphate + Phosphate in the cytosol. Pyridoxine 5'-phosphate synthase, encoded by WP_027242499.1 and WP_036784889.1.
- O2 + Pyridoxine 5'-phosphate → Hydrogen peroxide + Pyridoxal 5'-phosphate in the cytosol. Pyridoxine 5'-phosphate oxidase (EC 1.4.3.5), encoded by WP_027240375.1.
- D-Alanine + Pyridoxal 5'-phosphate → Pyridoxamine 5'-phosphate + Pyruvate in the cytosol. D-alanine transaminase, encoded by WP_027240831.1 or WP_084300910.1 or (WP_027240831.1 and WP_084300910.1).
- H2O + Pyridoxamine 5'-phosphate → Phosphate + Pyridoxamine in the cytosol. Hypothetical enyme (EC 3.1.3.74), encoded by WP_027241293.1.
- H2O + O2 + Pyridoxamine 5'-phosphate → Hydrogen peroxide + Ammonium + Pyridoxal 5'-phosphate in the cytosol. Pyridoxamine 5'-phosphate oxidase (EC 1.4.3.5), encoded by WP_027240375.1.
- L-Alanine + Pyridoxal 5'-phosphate → Pyridoxamine 5'-phosphate + Pyruvate in the cytosol. Alanine transaminase, encoded by WP_027240831.1 or WP_084300910.1 or (WP_027240831.1 and WP_084300910.1).
- H2O + Pyridoxal 5'-phosphate → Phosphate + Pyridoxal in the cytosol. Pyridoxal 5-phosphate phosphatase (EC 3.1.3.74), encoded by WP_027241293.1.
- ATP + Pyridoxal → ADP + H+ + Pyridoxal 5'-phosphate in the cytosol. Pyridoxal kinase (EC 2.7.1.35), no gene assigned.
- H2O + Pyridoxine 5'-phosphate → Phosphate + Pyridoxine in the cytosol. Pyridoxine 5-phosphate phosphatase (EC 3.1.3.74), encoded by WP_027241293.1.
- ATP + L-Cysteine + 1-deoxy-D-xylulose 5-phosphate + L-Tyrosine → 4-Methyl-5-(2-phosphoethyl)-thiazole + L-Alanine + AMP + CO2 + H+ + H2O + Diphosphate + 4-Hydroxy-benzyl alcohol in the cytosol. Thiazole phosphate synthesis, encoded by WP_027239631.1.
- 2-Methyl-4-amino-5-hydroxymethylpyrimidine diphosphate + 4-Methyl-5-(2-phosphoethyl)-thiazole + H+ → Diphosphate + Thiamin monophosphate in the cytosol. Thiamine-phosphate diphosphorylase (EC 2.5.1.3), encoded by WP_027239630.1 or WP_027240191.1.
- ATP + Thiamin monophosphate → ADP + Thiamine diphosphate in the cytosol. Thiamine-phosphate kinase (EC 2.7.4.16), no gene assigned.
- ATP + L-Cysteine + L-Glutamate → ADP + Gamma-L-Glutamyl-L-cysteine + H+ + Phosphate in the cytosol. Gamma-glutamylcysteine synthetase (EC 6.3.2.2), no gene assigned.
- ATP + Gamma-L-Glutamyl-L-cysteine + Glycine → ADP + Reduced glutathione + H+ + Phosphate in the cytosol. Glutathione synthetase (EC 6.3.2.3), encoded by WP_027241358.1.
- Formaldehyde + Reduced glutathione ⇌ Hydroxymethylglutathione in the cytosol. Formaldehyde glutathione ligase (spontaneous) (EC 4.4.1.22), spontaneous (no gene).
- Hydroxymethylglutathione + NAD+ ⇌ S-Formylglutathione + H+ + NADH in the cytosol. Formaldehyde dehydrogenase (EC 1.1.1, 1.1.1.284), encoded by WP_027239174.1.
- S-Formylglutathione + H2O → Formate + Reduced glutathione + H+ in the cytosol. S-Formylglutathione hydralase (EC 3.1.2.12), encoded by WP_027242398.1.
- Oxidized glutathione + H+ + NADPH ⇌ 2 Reduced glutathione + NADP+ in the cytosol. Glutathione oxidoreductase (EC 1.8.1.7), encoded by WP_024099328.1 or WP_027241017.1.
- ATP + L-Glutamate + TRNA (Glu) → AMP + L-Glutamyl-tRNA(Glu) + Diphosphate in the cytosol. Glutamyl-tRNA synthetase (EC 6.1.1.24), encoded by WP_027240122.1 or WP_027240390.1 or WP_027241334.1.
- L-Glutamyl-tRNA(Glu) + H+ + NADPH → L-Glutamate 1-semialdehyde + NADP+ + TRNA (Glu) in the cytosol. Glutamyl-tRNA reductase (EC 1.2.1.70), no gene assigned.
- L-Glutamate 1-semialdehyde ⇌ 5-Amino-4-oxopentanoate in the cytosol. Glutamate-1-semialdehyde aminotransferase (EC 5.4.3.8), no gene assigned.
- 2 5-Amino-4-oxopentanoate → H+ + 2 H2O + Porphobilinogen in the cytosol. Porphobilinogen synthase (EC 4.2.1.24), encoded by WP_027240175.1.
- H2O + 4 Porphobilinogen → Hydroxymethylbilane + 4 Ammonium in the cytosol. Hydroxymethylbilane synthase (EC 4.3.1.8), no gene assigned.
- Hydroxymethylbilane → H2O + Uroporphyrinogen III in the cytosol. Uroporphyrinogen-III synthase (EC 4.2.1.75), encoded by WP_027238460.1.
- 2 S-Adenosyl-L-methionine + Uroporphyrinogen III → 2 S-Adenosyl-L-homocysteine + Dihydrosirohydrochlorin + H+ in the cytosol. Uroporphyrinogen methyltransferase (EC 2.1.1.107), encoded by WP_027238460.1 or WP_027239822.1 or WP_051360973.1.
- Dihydrosirohydrochlorin + NAD+ → H+ + NADH + Sirohydrochlorin in the cytosol. Sirohydrochlorin dehydrogenase (NAD) (EC 1.3.1.76), encoded by WP_027238460.1 or WP_027239822.1 or WP_051360973.1.
- Fe2+ + Sirohydrochlorin → 3 H+ + Siroheme in the cytosol. Sirohydrochlorin ferrochelatase (EC 4.99.1.4), encoded by WP_027238460.1 or WP_027239822.1 or WP_051360973.1.
- 4 H+ + Uroporphyrinogen III → 4 CO2 + Coproporphyrinogen III in the cytosol. Uroporphyrinogen decarboxylase (uroporphyrinogen III) (EC 4.1.1.37), encoded by WP_027241608.1.
- Coproporphyrinogen III + 2 H+ + O2 → 2 CO2 + 2 H2O + Protoporphyrinogen IX in the cytosol. Coproporphyrinogen oxidase (O2 required) (EC 1.3.3.3), encoded by WP_027241612.1.
- 1.5 O2 + Protoporphyrinogen IX → 3 H2O + Protoporphyrin in the cytosol. Protoporphyrinogen oxidase (aerobic) (EC 1.3.3.4), encoded by WP_027240614.1 or WP_027241242.1 or WP_027242111.1.
- Fe2+ + Protoporphyrin → 2 H+ + Protoheme in the cytosol. Ferrochelatase (EC 4.99.1.1), encoded by WP_027242147.1.
- 2 S-Adenosyl-L-methionine + Coproporphyrinogen III → 2 CO2 + 2 5'-Deoxyadenosine + 2 L-Methionine + Protoporphyrinogen IX in the cytosol. Oxygen Independent coproporphyrinogen-III oxidase (EC 1.3.99.22), encoded by WP_027240836.1 or WP_027242119.1.
- 5'-Deoxyadenosine + H2O → 5'-deoxyribose + Adenine in the cytosol. 5'-deoxyadenosine nuclosidase, no gene assigned.
- L-Glutamate + 2-Oxo-3-hydroxy-4-phosphobutanoate ⇌ 2-Oxoglutarate + O-Phospho-4-hydroxy-L-threonine in the cytosol. O-Phospho-4-hydroxy-L-threonine:2-oxoglutarate aminotransferase (EC 2.6.1.52), no gene assigned.
- H2O + O-Phospho-4-hydroxy-L-threonine → 4-Hydroxy-L-threonine + Phosphate in the cytosol. 4-Hydroxy-L-threonine synthase (EC 4.2.3.1), encoded by WP_027239378.1 or WP_051360473.1.
- 4-Hydroxy-L-threonine + ATP → ADP + H+ + O-Phospho-4-hydroxy-L-threonine in the cytosol. 4-Hydroxy-L-threonine kinase (EC 2.7.1), no gene assigned.
- 2-Demethylmenaquinol 8 + S-Adenosyl-L-methionine → S-Adenosyl-L-homocysteine + H+ + Menaquinol 8 in the cytosol. S-adenosylmethione:2-demthylmenaquinole methyltransferase (menaquinone 8) (EC 2.1.1.163), encoded by WP_027238959.1 or WP_027241990.1.
- L-Aspartate + H+ → Beta-Alanine + CO2 in the cytosol. Aspartate 1-decarboxylase (EC 4.1.1.15), encoded by WP_027242420.1.
- Beta-Alanine + ATP + (R)-Pantoate → AMP + H+ + (R)-Pantothenate + Diphosphate in the cytosol. Pantothenate synthase (EC 6.3.2.1), encoded by WP_027242334.1.
- ATP + (R)-Pantothenate → D-4'-Phosphopantothenate + ADP + H+ in the cytosol. Pantothenate kinase (EC 2.7.1.33), encoded by WP_027239763.1.
- D-4'-Phosphopantothenate + CTP + L-Cysteine → N-((R)-4-Phosphopantothenoyl)-L-cysteine + CMP + H+ + Diphosphate in the cytosol. Phosphopantothenate-cysteine ligase (EC 6.3.2.5), encoded by WP_027241351.1.
- N-((R)-4-Phosphopantothenoyl)-L-cysteine + H+ → CO2 + Pantetheine 4'-phosphate in the cytosol. Phosphopantothenoylcysteine decarboxylase (EC 4.1.1.36), encoded by WP_027241351.1.
- ATP + H+ + Pantetheine 4'-phosphate → Dephospho-CoA + Diphosphate in the cytosol. Pantetheine-phosphate adenylyltransferase (EC 2.7.7.3), encoded by WP_027240411.1.
- ATP + Dephospho-CoA → ADP + CoA + H+ in the cytosol. Dephospho-CoA kinase (EC 2.7.1.24), encoded by WP_051360961.1.
- L-Aspartate + Ubiquinone-8 → H+ + Iminoaspartate + Ubiquinol-8 in the cytosol. L-aspartate oxidase, encoded by WP_027239074.1.
- L-Aspartate + Fumarate → H+ + Iminoaspartate + Succinate in the cytosol. L-aspartate oxidase (EC 1.5.99), encoded by WP_027239074.1.
- L-Aspartate + O2 → H+ + Hydrogen peroxide + Iminoaspartate in the cytosol. L-aspartate oxidase (EC 1.4.3.16), encoded by WP_027239074.1.
- L-Cysteine + Dethiobiotin → L-Alanine + Biotin + 2 H+ in the cytosol. Biotin synthase (ala-L producing), encoded by WP_036784634.1.
- Dethiobiotin + 2 Sulfur ⇌ Biotin + Hydrogen sulfide in the cytosol. Biotin synthase (EC 2.8.1.6), no gene assigned.
- S-Adenosyl-L-methionine + Dethiobiotin + Sulfur → Biotin + 5'-Deoxyadenosine + H+ + L-Methionine in the cytosol. Biotin synthase (EC 2.8.1.6), encoded by WP_036784634.1.
- GTP + H2O → Cyclic pyranopterin monophosphate + Diphosphate in the cytosol. Cyclic pyranopterin monophosphate synthase (EC 4.1.99.18), encoded by WP_027239730.1 and WP_027240386.1.
- Cyclic pyranopterin monophosphate + Cu2+ + 2 MoaD Protein with thiocarboxylate → 5 H+ + 2 MoaD Protein with carboxylate + Molybdopterin in the cytosol. Molybdopterin synthase, encoded by WP_027241586.1 and WP_027241587.1.
- ATP + H+ + MoaD Protein with carboxylate → MoaD Protein with bound AMP + Diphosphate in the cytosol. Molybdopterin synthase sulfurylase, no gene assigned.
- IscS with bound sulfur + MoaD Protein with bound AMP + NADH → AMP + IscS sulfur acceptor protein + MoaD Protein with thiocarboxylate + NAD+ in the cytosol. MoaD sulfuration (nadh, assumed), no gene assigned.
- L-Cysteine + IscS sulfur acceptor protein → L-Alanine + IscS with bound sulfur in the cytosol. ISC Cysteine desulfuration, encoded by WP_027240220.1.
- ATP + H+ + Molybdopterin → Adenylated molybdopterin + Diphosphate in the cytosol. Molybdopterin adenylyltransferase (EC 2.7.7.75), encoded by WP_027241566.1.
- Molybdenum cofactor + Adenylated molybdopterin → AMP + Bis-molybdenum cofactor + Cu2+ in the cytosol. Bis-molybdenum cofactor synthase, encoded by WP_027240387.1 or WP_027241548.1.
- Bis-molybdenum cofactor + GTP + H+ → Bis-molybdopterin mono-guanine dinucleotide + Diphosphate in the cytosol. Bis-molybdopterin guanine dinucleotide synthase (single GDP), encoded by WP_027241549.1 or WP_027241550.1 or WP_027241552.1 or (WP_027241549.1 and WP_027241550.1).
- Bis-molybdopterin mono-guanine dinucleotide + GTP + H+ → Bis-molybdopterin guanine dinucleotide + Diphosphate in the cytosol. Bis-molybdopterin guanine dinucleotide synthase, encoded by WP_027241549.1 or WP_027241550.1 or WP_027241552.1 or (WP_027241549.1 and WP_027241550.1).
- 2 H+ + Molybdate + Adenylated molybdopterin → AMP + Cu2+ + H2O + Molybdenum cofactor in the cytosol. Molybdenum cofactor synthase, encoded by WP_027240387.1 or WP_027241548.1.
- D-Ribulose 5-phosphate → 3,4-dihydroxy-2-butanone 4-phosphate + Formate + H+ in the cytosol. 3,4-Dihydroxy-2-butanone-4-phosphate synthase (EC 4.1.99.12), encoded by WP_027239533.1 or WP_027242264.1.
- 4-(1-D-Ribitylamino)-5-aminouracil + 3,4-dihydroxy-2-butanone 4-phosphate → 6,7-Dimethyl-8-(1-D-ribityl)lumazine + 2 H2O + Phosphate in the cytosol. Riboflavin synthase (EC 2.5.1.78), no gene assigned.
- 2 6,7-Dimethyl-8-(1-D-ribityl)lumazine → 4-(1-D-Ribitylamino)-5-aminouracil + Riboflavin in the cytosol. Riboflavin synthase (EC 2.5.1.9), encoded by WP_027239531.1 or WP_027239534.1.
- ATP + Riboflavin → ADP + FMN + H+ in the cytosol. Riboflavin kinase (EC 2.7.1.26), encoded by WP_027241139.1.
- ATP + FMN + H+ → FAD + Diphosphate in the cytosol. FMN adenylyltransferase (EC 2.7.7.2), encoded by WP_027241139.1.
- FMN + H+ + NADH → Reduced FMN + NAD+ in the cytosol. FMN reductase (EC 1.5.1.42), encoded by WP_027238530.1.
- D-Erythrose 4-phosphate + H2O + NAD+ ⇌ 4-Phospho-D-erythronate + 2 H+ + NADH in the cytosol. Erythrose 4-phosphate dehydrogenase (EC 1.2.1.72), encoded by WP_027239301.1 or WP_027241424.1.
- 4-Phospho-D-erythronate + NAD+ ⇌ H+ + NADH + 2-Oxo-3-hydroxy-4-phosphobutanoate in the cytosol. Erythronate 4-phosphate (4per) dehydrogenase (EC 1.1.1.290), encoded by WP_027241998.1.
- ATP + GDP → AMP + H+ + Guanosine 3',5'-bis(diphosphate) in the cytosol. GDP diphosphokinase (EC 2.7.6.5), encoded by WP_027242498.1.
- H2O + Guanosine 3',5'-bis(diphosphate) → GDP + Diphosphate in the cytosol. Guanosine-3',5'-bis(diphosphate) 3'-diphosphatase (EC 3.1.7.2), encoded by WP_027242498.1.
- Reduced glutathione + H2O → Cys-Gly + L-Glutamate in the periplasm. Glutathione hydralase (periplasmic) (EC 3.4.19, 3.4.19.13), encoded by WP_027239052.1.
- GTP + H2O → 2-Amino-4-hydroxy-6-(erythro-1,2,3-trihydroxypropyl)dihydropteridine triphosphate + Formate + H+ in the cytosol. GTP cyclohydrolase I (EC 3.5.4.16), encoded by WP_027239494.1 or WP_027240962.1.
- 2-Amino-4-hydroxy-6-(erythro-1,2,3-trihydroxypropyl)dihydropteridine triphosphate + H2O → Dihydroneopterin monophosphate + H+ + Diphosphate in the cytosol. Dihydroneopterin triphosphate pyrophosphatase (EC 3.6.1.67), encoded by WP_027238625.1 or WP_027241620.1 or WP_027241783.1 or WP_027241909.1 or WP_027242160.1 or WP_027242348.1 or WP_051360963.1.
- Dihydroneopterin monophosphate + H2O → Dihydroneopterin + Phosphate in the cytosol. Dihydroneopterin monophosphate dephosphorylase (EC 3.6.1.-), encoded by WP_027238625.1 or WP_027241620.1 or WP_027241783.1 or WP_027242348.1.
- Dihydroneopterin ⇌ 6-hydroxymethyl dihydropterin + Glycolaldehyde in the cytosol. Dihydroneopterin aldolase reversible (EC 4.1.2.25), encoded by WP_027239324.1 or WP_027239398.1.
- 6-hydroxymethyl dihydropterin + ATP → 6-hydroxymethyl-dihydropterin pyrophosphate + AMP + H+ in the cytosol. 6-hydroxymethyl-dihydropterin pyrophosphokinase (EC 2.7.6.3), encoded by WP_027242496.1.
- GTP + 3 H2O → 2,5-Diamino-6-(ribosylamino)-4-(3H)-pyrimidinone 5'-phosphate + Formate + 2 H+ + Diphosphate in the cytosol. GTP cyclohydrolase II (25drapp) (EC 3.5.4.25), encoded by WP_027239533.1 or WP_027242264.1.
- 2,5-Diamino-6-(ribosylamino)-4-(3H)-pyrimidinone 5'-phosphate + H+ + H2O → 5-Amino-6-(5'-phosphoribosylamino)uracil + Ammonium in the cytosol. Diaminohydroxyphosphoribosylaminopryrimidine deaminase (25drapp) (EC 3.5.4.26), encoded by WP_027239527.1.
- 5-Amino-6-(5'-phosphoribosylamino)uracil + H+ + NADPH → 5-Amino-6-(5'-phosphoribitylamino)uracil + NADP+ in the cytosol. 5-amino-6-(5-phosphoribosylamino)uracil reductase (EC 1.1.1.193), encoded by WP_027239527.1.
- 5-Amino-6-(5'-phosphoribitylamino)uracil + H2O → 4-(1-D-Ribitylamino)-5-aminouracil + Phosphate in the cytosol. Pyrimidine phosphatase (EC 3.1.3.-), no gene assigned.
- ATP + GTP → AMP + Guanosine 3'-diphosphate 5'-triphosphate + H+ in the cytosol. GTP diphosphokinase (EC 2.7.6.5), encoded by WP_027242498.1.
- Guanosine 3'-diphosphate 5'-triphosphate + H2O → GTP + Diphosphate in the cytosol. Guanosine 3'-diphosphate 5'-triphosphate 3'-diphosphatase (EC 3.1.7.2), encoded by WP_027242498.1.
- 4-Amino-5-hydroxymethyl-2-methylpyrimidine + ATP → 4-Amino-2-methyl-5-phosphomethylpyrimidine + ADP + H+ in the cytosol. Hydroxymethylpyrimidine kinase (ATP) (EC 2.7.1.49), encoded by WP_027239628.1.
- 4-Amino-2-methyl-5-phosphomethylpyrimidine + ATP → 2-Methyl-4-amino-5-hydroxymethylpyrimidine diphosphate + ADP in the cytosol. Phosphomethylpyrimidine kinase (EC 2.7.4.7), encoded by WP_027239628.1.
- Chorismate ⇌ Isochorismate in the cytosol. Isochorismate synthase (EC 5.4.4.2), no gene assigned.
- H2O + Isochorismate → 2,3-Dihydro-2,3-dihydroxybenzoate + Pyruvate in the cytosol. Isochorismatase (EC 3.3.2.1), no gene assigned.
- 2,3-Dihydro-2,3-dihydroxybenzoate + NAD+ ⇌ 2,3-Dihydroxybenzoate + H+ + NADH in the cytosol. 2,3-dihydro-2,3-dihydroxybenzoate dehydrogenase (EC 1.3.1.28), encoded by WP_027241485.1.
- 2,3-Dihydroxybenzoate + ATP + H+ → (2,3-Dihydroxybenzoyl)adenylate + Diphosphate in the cytosol. 2,3-dihydroxybenzoate adenylate synthase (EC 2.7.7.58), no gene assigned.
- 3 (2,3-Dihydroxybenzoyl)adenylate + 3 L-seryl-AMP → 6 AMP + Enterochelin + 6 H+ in the cytosol. Enterochelin synthase, encoded by WP_027239286.1.
- H+ + Octanoyl-ACP (n-C8:0ACP) → Acyl carrier protein + Octanoate (protein bound) in the cytosol. Lipoyl(octanoyl) transferase, encoded by WP_027239419.1.
- [4Fe-4S] iron-sulfur cluster + 2 S-Adenosyl-L-methionine + H+ + NAD+ + Octanoate (protein bound) → [2Fe-2S] iron-sulfur cluster + 2 5'-Deoxyadenosine + 2 Fe2+ + Lipoate (protein bound) + 2 L-Methionine + NADH in the cytosol. Lipoate synthase, encoded by WP_027240153.1.
- [2Fe-2S] iron-sulfur cluster + S-Adenosyl-L-methionine + Dethiobiotin → [2Fe-1S] desulfurated iron-sulfur cluster + Biotin + 5'-Deoxyadenosine + H+ + L-Methionine in the cytosol. Biotin synthase, encoded by WP_036784634.1.
- [2Fe-1S] desulfurated iron-sulfur cluster + ATP + H2O + SufBCD scaffold complex + SufSE with bound sulfur → ADP + 5 H+ + Phosphate + SufBCD with bound [2Fe-2S] cluster + SufSE sulfur acceptor complex in the cytosol. SUF [2Fe-2S] regeneration, encoded by WP_027240221.1 and WP_027240225.1 and WP_027240226.1 and WP_027240229.1 and WP_027240584.1.
- ATP + FADH2 + 2 Fe2+ + H2O + SufBCD with bound [2Fe-2S] cluster + 2 SufSE with bound sulfur → ADP + FAD + 7 H+ + Phosphate + SufBCD with two bound [2Fe-2S] clusters + 2 SufSE sulfur acceptor complex in the cytosol. SUF [2Fe-2S] Synthesis II, no gene assigned.
- FADH2 + 2 H+ + SufBCD with two bound [2Fe-2S] clusters → FAD + SufBCD with bound [4Fe-4S] cluster in the cytosol. SUF [4Fe-4S] Reduction, encoded by WP_027240221.1 and WP_027240225.1 and WP_027240226.1.
- 4 H+ + SufBCD with bound [4Fe-4S] cluster → [4Fe-4S] iron-sulfur cluster + SufBCD scaffold complex in the cytosol. SUF [4Fe-4S] Transfer, encoded by WP_027239831.1 and WP_027240221.1 and WP_027240225.1 and WP_027240226.1.
- 2 [4Fe-4S] iron-sulfur cluster + 2 H+ + Hydrogen peroxide → 2 [3Fe-4S] damaged iron-sulfur cluster + 2 Fe3+ + 2 H2O in the cytosol. Iron-sulfur cluster damage (peroxide, spontaneous), spontaneous (no gene).
- [3Fe-4S] damaged iron-sulfur cluster + Fe2+ → [4Fe-4S] iron-sulfur cluster in the cytosol. Iron-sulfur cluster repair, encoded by WP_027238360.1.
- L-Cysteine + SufSE sulfur acceptor complex → L-Alanine + SufSE with bound sulfur in the cytosol. SUF Cysteine desulfuration, encoded by WP_027240229.1 and WP_027240584.1.
- 4 H+ + SufBCD with bound [2Fe-2S] cluster → [2Fe-2S] iron-sulfur cluster + SufBCD scaffold complex in the cytosol. SUF [2Fe-2S] Transfer, encoded by WP_027239831.1 and WP_027240221.1 and WP_027240225.1 and WP_027240226.1.
- 3-Methyl-2-oxobutanoate + H2O + 5,10-Methylenetetrahydrofolate → 2-Dehydropantoate + 5,6,7,8-Tetrahydrofolate in the cytosol. 3-methyl-2-oxobutanoate hydroxymethyltransferase (EC 2.1.2.11), encoded by WP_027242333.1.
- 2-Dehydropantoate + H+ + NADPH → NADP+ + (R)-Pantoate in the cytosol. 2-dehydropantoate 2-reductase (EC 1.1.1.169), encoded by WP_027238386.1 or WP_027239402.1.
- H2O + NAD+ → AMP + 2 H+ + NMN in the cytosol. NAD diphosphatase (EC 3.6.1.9), encoded by WP_027240117.1 or WP_027241651.1.
- ATP + H+ + NMN → NAD+ + Diphosphate in the cytosol. Nicotinamide-nucleotide adenylyltransferase (EC 2.7.7.18), encoded by WP_027241322.1.
- ATP + NAD+ → ADP + H+ + NADP+ in the cytosol. NAD kinase (EC 2.7.1.23), encoded by WP_027240830.1.
- ATP + Deamino-NAD+ + Ammonium → AMP + H+ + NAD+ + Diphosphate in the cytosol. NAD synthase (nh3) (EC 6.3.1.5), encoded by WP_027241338.1.
- H2O + NMN → Phosphate + N Ribosylnicotinamide C11H15N2O5 in the extracellular space. Nmn hydrolysis (EC 3.1.3.5), encoded by WP_027239492.1.
- H2O + Nicotinamide → Nicotinate + Ammonium in the cytosol. Nicotinamidase (EC 3.5.1.19), encoded by WP_027241655.1 or WP_027242322.1.
- ATP + H2O + Nicotinate + 5-Phospho-alpha-D-ribose 1-diphosphate → ADP + Nicotinate D-ribonucleotide + Phosphate + Diphosphate in the cytosol. Nicotinic acid mononucleotide pyrophosphorylase (EC 6.3.4.21), encoded by WP_027242324.1.
- O-Succinylbenzoyl-CoA → CoA + 1,4-Dihydroxy-2-naphthoate in the cytosol. Naphthoate synthase (EC 4.1.3.36), encoded by WP_027238774.1.
- ATP + N Ribosylnicotinamide C11H15N2O5 → ADP + H+ + NMN in the cytosol. Ribosylnicotinamide kinase (EC 2.7.1.22), encoded by WP_027240912.1.
- ATP + H+ + L-Serine ⇌ Diphosphate + L-seryl-AMP in the cytosol. (L-seryl)adenylate synthase, encoded by WP_027238319.1 or WP_027239287.1.
- ATP + Thiamin → ADP + H+ + Thiamin monophosphate in the cytosol. Thiamine kinase (EC 2.7.1.89), encoded by WP_084300928.1.